Organism: Digitaria exilis
Source: MapMan bin assignment (PLAZA 5.0)

Inner envelope component (4):
Dexi1A01G0006160, Dexi1B01G0005870, Dexi5A01G0012190, Dexi5B01G0012500

Outer envelope component (6):
Dexi7B01G0010410, Dexi2A01G0021020, Dexi7A01G0009530, Dexi6B01G0015860, Dexi6A01G0017270, Dexi2B01G0019700

MapMan bin: Cytoskeleton organisation > nuclear dynamics > nuclear movement > SUN-WIP cytoskeleton-nucleoskeleton-linker complex
Identifier: 20.4.2.1
Parent bin: Cytoskeleton organisation > nuclear dynamics > nuclear movement
Child terms with annotated genes: Cytoskeleton organisation > nuclear dynamics > nuclear movement > SUN-WIP cytoskeleton-nucleoskeleton-linker complex > inner nuclear envelope component Cter-SUN (4); Cytoskeleton organisation > nuclear dynamics > nuclear movement > SUN-WIP cytoskeleton-nucleoskeleton-linker complex > outer nuclear envelope component WIP (6)
